One subsystem of Path2Models BMID000000142009, a genome-scale metabolic model of Aeropyrum pernix (strain ATCC 700893 / DSM 11879 / JCM 9820 / NBRC 100138 / K1): 2 reactions and 2 genes.
The model assigns no subsystems; reactions are grouped by the KEGG pathway of their KEGG reaction, so a group may be only a fragment of its pathway. Arrows are two-way because the pipeline did not curate directions.

1. 5-Amino-2-oxopentanoate:2-oxoglutarate aminotransferase, EC 2.6.1.9
   3-(imidazol-4-yl)-2-oxopropyl phosphate(2-) + L-glutamate <-> L-histidinol phosphate(1-) + 2-oxoglutarate  (intracellular)
   Genes: APE_2035_1

2. S-adenosyl-L-methionine:L-histidine N-methyltransferase, EC 2.1.1.-
   H(+) + S-adenosyl-L-homocysteine + N(pros)-methyl-L-histidine <-> L-histidine zwitterion + S-adenosyl-L-methionine  (intracellular)
   Genes: APE_2050_1

Subsystem: Histidine metabolism